Organism: Chlamydomonas reinhardtii
Source: MapMan bin assignment (PLAZA 5.0)

Genes assigned to this bin (1):
- CHLRE_17g698200v5 (uncharacterized protein)

MapMan bin: DNA damage response > homologous recombination repair (HR) > Smc5-Smc6 complex > NSE2-SMC5-SMC6 subcomplex > SUMO-ligase component HYP2/NSE2
Identifier: 14.3.6.1.3
Parent bin: DNA damage response > homologous recombination repair (HR) > Smc5-Smc6 complex > NSE2-SMC5-SMC6 subcomplex
